Organism: Georgenia faecalis ZLJ0423, genome GCF_003710105.1 (Actinomycetota); 10 of 12 orthologous groups of one pathway present.

- MetL1, Aspartate kinase (COG0527; EC 2.7.2.4): EBO36_RS00775 (WP_187695828.1, 425 aa)
- Asd, Aspartate-semialdehyde dehydrogenase (COG0136; EC 1.2.1.11): EBO36_RS00780 (WP_122822931.1, 352 aa)
- DapA, 4-hydroxy-tetrahydrodipicolinate synthase (COG0329; EC 4.3.3.7): EBO36_RS10245 (WP_122824532.1, 300 aa)
- DapB, 4-hydroxy-tetrahydrodipicolinate reductase (COG0289; EC 1.17.1.8): EBO36_RS10260 (WP_122824534.1, 251 aa)
- DapD, Tetrahydrodipicolinate N-succinyltransferase (COG2171; EC 2.3.1.117): EBO36_RS02990 (WP_122823304.1, 310 aa)
- AbgB, N-acetyldiaminopimelate deacetylase (COG1473; EC 3.5.1.47): EBO36_RS11930 (WP_122824814.1, 408 aa)
- DapF, Diaminopimelate epimerase (COG0253; EC 5.1.1.7): EBO36_RS10150 (WP_122824506.1, 300 aa)
- LysA, Diaminopimelate decarboxylase (COG0019; EC 4.1.1.20): EBO36_RS03560 (WP_122823398.1, 459 aa)
- ARO8, 2-aminoadipate aminotransferase (COG1167; EC 2.6.1.39): EBO36_RS15065 (WP_122825728.1, 433 aa), EBO36_RS15080 (WP_122825329.1, 467 aa)
- LysX, LysW-2-aminoadipate ligase (COG0189; EC 6.3.2.43): EBO36_RS11020 (WP_122824660.1, 304 aa)
Not found in this genome: Lys2b (COG3320), Saccharopine reductase (COG1748)

Pathway or system: Lysine biosynthesis.
